A KEGG organism pathway
Organism: Agromyces intestinalis (Prokaryotes > Bacteria > Actinomycetota > Agromyces)
Derived from the reference map by orthology, which does not show that the pathway is active here.
Only part of this genome's gene assignments is listed here.

[Reactions]
  Thiamin monophosphate => Thiamin diphosphate. ATP + Thiamin monophosphate <=> ADP + Thiamin diphosphate (R00617, EC 2.7.4.16). Catalysed by thiamine-monophosphate kinase: thiL (FLP10_15690).
  Thiamin monophosphate => Thiamine. Thiamin monophosphate + H2O <=> Thiamine + Orthophosphate (R02135, EC 3.1.3.100). Catalysed by ribosome biogenesis GTPase / thiamine phosphate phosphatase: rsgA (FLP10_02960).
  5-(2-Hydroxyethyl)-4-methylthiazole => 4-Methyl-5-(2-phosphooxyethyl)thiazole. ATP + 5-(2-Hydroxyethyl)-4-methylthiazole <=> ADP + 4-Methyl-5-(2-phosphooxyethyl)thiazole (R04448, EC 2.7.1.50). Catalysed by hydroxyethylthiazole kinase: thiM (FLP10_11150).
  Thiamin diphosphate => Thiamin monophosphate. Thiamin diphosphate + H2O <=> Thiamin monophosphate + Orthophosphate (R00615, EC 3.6.1.-). Catalysed by ribosome biogenesis GTPase / thiamine phosphate phosphatase: rsgA.
  Thiamin diphosphate => Thiamin triphosphate. Thiamin diphosphate + ADP <=> Thiamin triphosphate + AMP (R11319, EC 2.7.4.3). Catalysed by adenylate kinase: FLP10_12625.
  D-Glyceraldehyde 3-phosphate + Pyruvate => 1-Deoxy-D-xylulose 5-phosphate. Pyruvate + D-Glyceraldehyde 3-phosphate <=> 1-Deoxy-D-xylulose 5-phosphate + CO2 (R05636, EC 2.2.1.7). Catalysed by 1-deoxy-D-xylulose-5-phosphate synthase: dxs (FLP10_16445).

The pathway described above: Thiamine metabolism - Agromyces intestinalis
KEGG pathway ail00730
Class: Metabolism > Metabolism of cofactors and vitamins

[Modules complete in this genome]
  Thiamine salvage pathway, HMP/HET => TMP (M00899)
